Dehydrogenase/reductase SDR family member 4 (SD02021p, Dmel\CG10672, UniProt Q9VRJ4)

Organism: Drosophila melanogaster

Reactions catalysed
11-cis-Retinaldehyde + NADP => Retinal + NADPH
9-cis-Retinol + NADP <=> 9-cis-Retinal + NADPH